L-cysteine biosynthesis in Caballeronia sordidicola

Class: Amino-acid biosynthesis. Proteins placed by automatic annotation (unreviewed entries).

Sub-pathway: L-cysteine from L-serine
Step 1 of 2: serine O-acetyltransferase (EC 2.3.1.30). Genes: AWB64_00330 (A0A158ETH8), BSU04_41480 (A0A226WPM9), BSU04_33850 (A0A226WTE4), PAMC26510_00380 (A0A242NAI0)
  L-serine + acetyl-CoA = O-acetyl-L-serine + CoA [RHEA:24560]
Step 2 of 2: cysteine synthase (EC 2.5.1.47). Genes: AWB64_02922 (A0A158GIJ7), BSU04_27745 (A0A226WVN4), PAMC26510_18390 (A0A242MPX1)
  O-acetyl-L-serine + hydrogen sulfide = L-cysteine + acetate [RHEA:14829]
